NAD(+) biosynthesis in Longibacter salinarum

Class: Cofactor biosynthesis. Proteins placed by automatic annotation (unreviewed entries).

Sub-pathway: iminoaspartate from L-aspartate (oxidase route)
Step 1 of 1: L-aspartate oxidase (EC 1.4.3.16). Genes: CRI94_02090 (A0A2A8D2J2)
  L-aspartate + O2 = iminosuccinate + H2O2 [RHEA:25876]

Sub-pathway: nicotinate D-ribonucleotide from nicotinate
Step 1 of 1: nicotinate phosphoribosyltransferase (EC 6.3.4.21). Genes: CRI94_11255 (A0A2A8CX71)
  5-phospho-alpha-D-ribose 1-diphosphate + nicotinate + ATP + H2O = nicotinate beta-D-ribonucleotide + ADP + phosphate + diphosphate [RHEA:36163]

Sub-pathway: deamido-NAD(+) from nicotinate D-ribonucleotide
Step 1 of 1: nicotinate-nucleotide adenylyltransferase (EC 2.7.7.18). Genes: nadD (CRI94_06560, A0A2A8CZK6)
  nicotinate beta-D-ribonucleotide + ATP + H(+) = deamido-NAD(+) + diphosphate [RHEA:22860]

Sub-pathway: NAD(+) from deamido-NAD(+) (L-Gln route)
Step 1 of 1: NAD(+) synthase (glutamine-hydrolyzing) (EC 6.3.5.1). Genes: nadE (CRI94_02280, A0A2A8D2F9)
  deamido-NAD(+) + L-glutamine + ATP + H2O = L-glutamate + AMP + diphosphate + NAD(+) + H(+) [RHEA:24384]

Sub-pathway: quinolinate from iminoaspartate
Step 1 of 1: quinolinate synthase (EC 2.5.1.72). Genes: nadA (CRI94_08200, A0A2A8CZ67)
  iminosuccinate + dihydroxyacetone phosphate = quinolinate + phosphate + 2 H2O + H(+) [RHEA:25888]

Not placed at a step:
Other members. Genes: nadC (CRI94_08780, A0A2A8CXE3)
